Organism: Francisella opportunistica. Proteins placed by automatic annotation (unreviewed entries).

Sub-pathway: L-homoserine from L-aspartate
Step 1 of 3: aspartate kinase (EC 2.7.2.4); homoserine dehydrogenase (EC 1.1.1.3). Genes: CGC43_06390 (A0A345JSE2)
  L-aspartate + ATP = 4-phospho-L-aspartate + ADP [RHEA:23776]
  L-homoserine + NAD(+) = L-aspartate 4-semialdehyde + NADH + H(+) [RHEA:15757]
  L-homoserine + NADP(+) = L-aspartate 4-semialdehyde + NADPH + H(+) [RHEA:15761]
Step 2 of 3: aspartate-semialdehyde dehydrogenase (EC 1.2.1.11). Genes: asd (CGC43_06395, A0A345JSE3)
  L-aspartate 4-semialdehyde + phosphate + NADP(+) = 4-phospho-L-aspartate + NADPH + H(+) [RHEA:24284]

Pathway: L-methionine biosynthesis via de novo pathway (amino-acid biosynthesis) in Francisella opportunistica.
